4 hydroxyphenylacetate catabolism in Actinosynnema mirum DSM 43827
Subsystem of EMBL GEMs Actinosynnema mirum DSM 43827, a genome-scale metabolic model of Actinosynnema mirum DSM 43827. It holds 3 reactions and 1 gene.
The model file names no subsystems; reactions are grouped by the subsystem or pathway that their identifiers have in BiGG, VMH, KEGG or MetaCyc, so a group may be only a fragment of its pathway.

1. 5 carboxymethyl 2 hydroxymuconate delta isomerase, EC 5.3.3.10
   5-Carboxymethyl-2-hydroxymuconate → 5-Carboxy-2-oxohept-3-enedioate  (cytosol)

2. 5 carboxy 2 oxohept 3 enedioate decarboxylation
   H+ + 5-Carboxy-2-oxohept-3-enedioate → CO2 + 2-Hydroxyhepta-2-4-dienedioate  (cytosol)
   Genes: WP_012783023.1

3. 3 4 dihydroxyphenylacetate 2 3 dioxygenase, EC 1.13.11.15
   O2 + 3-4-Dihydroxyphenylacetate → H+ + 2-Hydroxy-5-carboxymethylmuconate-Semialdehyde  (cytosol)